Protein translocation > nucleus > nucleocytoplasmic transport > cargo receptor activities > import karyopherin (KA120)
Elaeis guineensis, MapMan bin assignment (PLAZA 5.0)

Identifier: 23.5.1.2.7
Parent bin: Protein translocation > nucleus > nucleocytoplasmic transport > cargo receptor activities

Genes assigned to this bin (1):
- p5.00_sc00121_p0013
